Dimethylallyl diphosphate biosynthesis in Rummeliibacillus stabekisii

Class: Isoprenoid biosynthesis. Proteins placed by automatic annotation (unreviewed entries).

Sub-pathway: dimethylallyl diphosphate from (2E)-4-hydroxy-3-methylbutenyl diphosphate
Step 1 of 1: 4-hydroxy-3-methylbut-2-enyl diphosphate reductase (EC 1.17.7.4). Genes: ispH (ATY39_04525, A0A143HBB5)
  dimethylallyl diphosphate + 2 oxidized [2Fe-2S]-[ferredoxin] + H2O = (2E)-4-hydroxy-3-methylbut-2-enyl diphosphate + 2 reduced [2Fe-2S]-[ferredoxin] + 2 H(+) [RHEA:24825]
  isopentenyl diphosphate + 2 oxidized [2Fe-2S]-[ferredoxin] + H2O = (2E)-4-hydroxy-3-methylbut-2-enyl diphosphate + 2 reduced [2Fe-2S]-[ferredoxin] + 2 H(+) [RHEA:24488]
